Pathway: Nitrogen metabolism - Gordonia terrae
KEGG pathway gta00910
Organism: Gordonia terrae (Prokaryotes > Bacteria > Actinomycetota > Gordonia)
Genes are placed on KEGG's reference pathway by orthology. The organism may not use every step.
Class: Metabolism > Energy metabolism

Dissimilatory nitrate reduction, nitrate => ammonia (module M00530, complete in this genome):
(1) Nitrate => Nitrite. Nitrite + Acceptor + H2O <=> Nitrate + Reduced acceptor (R00798, EC 1.7.99.-). Catalysed by nitrate reductase / nitrite oxidoreductase, alpha subunit: BCM27_18800; nitrate reductase / nitrite oxidoreductase, beta subunit: BCM27_18805; nitrate reductase gamma subunit: BCM27_18815. Alternatively: Nitrate + Hydroquinone <=> Nitrite + Quinone + H2O (R09497, EC 1.7.5.1). Catalysed by nitrate reductase / nitrite oxidoreductase, alpha subunit: BCM27_18800; nitrate reductase / nitrite oxidoreductase, beta subunit: BCM27_18805; nitrate reductase gamma subunit: BCM27_18815.
(2) Nitrite => Ammonia. Ammonia + 3 NAD+ + 2 H2O <=> Nitrite + 3 NADH + 3 H+ (R00787, EC 1.7.1.15, 1.7.1.4). Catalysed by nitrite reductase (NADH) large subunit: BCM27_18120; nitrite reductase (NADH) small subunit: BCM27_18115; nitrite reductase [NAD(P)H] small subunit: BCM27_07495; nitrite reductase [NAD(P)H] large subunit: BCM27_07490.

Further reactions:
- Nitrite => Ammonia. Ammonia + 3 NADP+ + 2 H2O <=> Nitrite + 3 NADPH + 3 H+ (R00789, EC 1.7.1.4). Catalysed by nitrite reductase [NAD(P)H] small subunit: BCM27_07495; nitrite reductase [NAD(P)H] large subunit: BCM27_07490.
- Ammonia => L-Glutamine. ATP + L-Glutamate + Ammonia <=> ADP + Orthophosphate + L-Glutamine (R00253, EC 6.3.1.2). Catalysed by glutamine synthetase: BCM27_07135, BCM27_12895, BCM27_15760, BCM27_15795, BCM27_24815.
- L-Glutamate <=> Ammonia. L-Glutamate + NAD+ + H2O <=> 2-Oxoglutarate + Ammonia + NADH + H+ (R00243, EC 1.4.1.2). Catalysed by glutamate dehydrogenase: BCM27_10485.
- L-Glutamate <=> Ammonia. L-Glutamate + NADP+ + H2O <=> 2-Oxoglutarate + Ammonia + NADPH + H+ (R00248, EC 1.4.1.13, 1.4.1.4). Catalysed by glutamate dehydrogenase (NADP+): BCM27_13745; glutamate synthase (NADPH) large chain: BCM27_15090; glutamate synthase (NADPH) small chain: gltD (BCM27_01130), gltD (BCM27_15085).
- L-Glutamine => L-Glutamate. 2 L-Glutamate + NADP+ <=> L-Glutamine + 2-Oxoglutarate + NADPH + H+ (R00114, EC 1.4.1.13). Catalysed by glutamate synthase (NADPH) large chain: BCM27_15090; glutamate synthase (NADPH) small chain: gltD.
- CO2 => HCO3-. HCO3- + H+ <=> CO2 + H2O (R10092, EC 4.2.1.1). Catalysed by carbonic anhydrase: BCM27_05330, BCM27_16885.
- HCO3- + Cyanate => Carbamate. Cyanate + H+ + HCO3- <=> CO2 + Carbamate (R03546, EC 4.2.1.104). Catalysed by cyanate lyase: BCM27_17310.
- 2-Nitropropane => Nitrite. Ethylnitronate + Oxygen + Reduced FMN <=> Acetaldehyde + Nitrite + FMN + H2O (R00025, EC 1.13.12.16). Catalysed by nitronate monooxygenase: BCM27_13285, BCM27_22430.

Other genes on the map:
- BCM27_18125: MFS transporter [K02575]
- BCM27_18820: MFS transporter [K02575]

Modules complete in this genome:
- Dissimilatory nitrate reduction, nitrate => ammonia (M00530)
